EMBL GEMs Fangia hongkongensis FSC776 DSM 21703: Histidine metabolism
Organism: Fangia hongkongensis FSC776 DSM 21703
14 reactions and 14 genes.
The model file names no subsystems; reactions are grouped by the subsystem or pathway that their identifiers have in BiGG, VMH, KEGG or MetaCyc, so a group may be only a fragment of its pathway.

- ATP + Alpha-D-Ribose 5-phosphate <-> AMP + H+ + 5-Phospho-alpha-D-ribose 1-diphosphate in the cytosol. Phosphoribosylpyrophosphate synthetase (EC 2.7.6.1), encoded by WP_018300174.1.
- ATP + 5-Phospho-alpha-D-ribose 1-diphosphate -> Diphosphate + 1-(5-Phosphoribosyl)-ATP in the cytosol. ATP phosphoribosyltransferase (EC 2.4.2.17), encoded by WP_018298839.1.
- H2O + 1-(5-Phosphoribosyl)-ATP -> H+ + Diphosphate + 1-(5-Phosphoribosyl)-AMP in the cytosol. Phosphoribosyl-ATP pyrophosphatase (EC 3.6.1.31), encoded by WP_018298840.1 or WP_018298846.1.
- H2O + 1-(5-Phosphoribosyl)-AMP -> 1-(5-Phosphoribosyl)-5-[(5-phosphoribosylamino)methylideneamino]imidazole-4-carboxamide in the cytosol. Phosphoribosyl-AMP cyclohydrolase (EC 3.5.4.19), encoded by WP_018298840.1 or WP_018298846.1.
- 1-(5-Phosphoribosyl)-5-[(5-phosphoribosylamino)methylideneamino]imidazole-4-carboxamide <-> 5-[(5-phospho-1-deoxyribulos-1-ylamino)methylideneamino]-1-(5-phosphoribosyl)imidazole-4-carboxamide in the cytosol. 1-(5-phosphoribosyl)-5-[(5-phosphoribosylamino)methylideneamino)imidazole-4-carboxamide isomerase (EC 5.3.1.16), encoded by WP_018298844.1.
- L-Glutamine + 5-[(5-phospho-1-deoxyribulos-1-ylamino)methylideneamino]-1-(5-phosphoribosyl)imidazole-4-carboxamide -> 5-Amino-1-(5-Phospho-D-ribosyl)imidazole-4-carboxamide + D-erythro-1-(Imidazol-4-yl)glycerol 3-phosphate + L-Glutamate + H+ in the cytosol. Imidazole-glycerol-3-phosphate synthase (EC 4.1.3.-), encoded by WP_018298843.1 and WP_018298845.1.
- D-erythro-1-(Imidazol-4-yl)glycerol 3-phosphate -> H2O + 3-(Imidazol-4-yl)-2-oxopropyl phosphate in the cytosol. Imidazoleglycerol-phosphate dehydratase (EC 4.2.1.19), encoded by WP_018298842.1.
- L-Glutamate + 3-(Imidazol-4-yl)-2-oxopropyl phosphate -> 2-Oxoglutarate + L-Histidinol phosphate in the cytosol. Histidinol-phosphate transaminase (EC 2.6.1.9), encoded by WP_018298841.1.
- H2O + L-Histidinol phosphate -> L-Histidinol + Phosphate in the cytosol. Histidinol-phosphatase (EC 3.1.3.15), encoded by WP_018298842.1 or WP_018299015.1.
- H2O + L-Histidinol + 2 Nicotinamide adenine dinucleotide -> 3 H+ + L-Histidine + 2 Nicotinamide adenine dinucleotide - reduced in the cytosol. Histidinol dehydrogenase (EC 1.1.1.23), encoded by WP_018298840.1.
- L-Histidine -> Ammonium + Urocanate in the cytosol. Histidase r (EC 4.3.1.3), encoded by WP_018299632.1.
- H2O + Urocanate -> 4-Imidazolone-5-propanoate in the cytosol. Urocanase (EC 4.2.1.49), encoded by WP_018299633.1.
- H2O + 4-Imidazolone-5-propanoate -> H+ + N-Formimidoyl-L-glutamate in the cytosol. Imidazolonepropionase (EC 3.5.2.7), encoded by WP_018299631.1.
- H+ + H2O + N-Formimidoyl-L-glutamate -> L-Glutamate + Formamide in the cytosol. Formimidoylglutamase (EC 3.5.3.8), encoded by WP_018299634.1.